Cell wall biosynthesis in Bacteroides cellulosilyticus ERR2221262
Subsystem of AGORA2 Bacteroides cellulosilyticus ERR2221262, a genome-scale metabolic model of Bacteroides cellulosilyticus ERR2221262, version 2.01. It holds 40 reactions and 30 genes.

- 45 D-alanine + 45 ATP + Prenol-45n teichoic acid → 45 AMP + 45 H2O + 45 Diphosphate + Prenol-45n teichoic acid-alanine substituted in the cytosol. D-alanine-polyphosphoribitol ligase, encoded by ERR2221262.contigs.RAST.CDS.5439 and unknown genes.
- Acetyl-CoA + D-Glucosamine 1-phosphate → N-Acetyl-D-glucosamine 1-phosphate + CoA + H+ in the cytosol. glucosamine-1-phosphate N-acetyltransferase (EC 2.3.1.157), no gene assigned.
- ATP + Ammonium + Undecaprenyl-diphospho-N-acetylmuramoyl-(N-acetylglucosamine)-L-alanyl-D-glutamyl-L-lysyl-D-alanyl-D-alanine → ADP + H+ + phosphate + Undecaprenyl-diphospho-N-acetylmuramoyl-(N-acetylglucosamine)-L-alanyl-D-glutaminyl-L-lysyl-D-alanyl-D-alanine in the cytosol. glutamine synthetase (uaaAgld) (EC 6.3.1.2), encoded by ERR2221262.contigs.RAST.CDS.2252.
- D-Glucosamine 1-phosphate ⇌ D-Glucosamine 6-phosphate in the cytosol. phosphoglucosamine mutase (EC 5.4.2.10), encoded by ERR2221262.contigs.RAST.CDS.2907.
- Prenol-45n teichoic acid + 45 UDPglucose ⇌ 45 H+ + Prenol-45n teichoic acid-glucose substituted + 45 UDP in the cytosol. Polyglycerol-phosphate alpha-glucosyltransferase, encoded by ERR2221262.contigs.RAST.CDS.1001.
- dTDP-4-dehydro-6-deoxy-alpha-D-glucose(2-) → dTDP-4-dehydro-6-deoxy-L-mannose(2-) in the cytosol. DTDP-4-Dehydrorhamnose 3, 5-Epimerase (EC 5.1.3.13), encoded by ERR2221262.contigs.RAST.CDS.4451 or ERR2221262.contigs.RAST.CDS.1030 or ERR2221262.contigs.RAST.CDS.1045 or ERR2221262.contigs.RAST.CDS.2163 or ERR2221262.contigs.RAST.CDS.1138 or ERR2221262.contigs.RAST.CDS.993 or ERR2221262.contigs.RAST.CDS.5456.
- Myristoyllipoteichoic acid (n=24), linked, unsubstituted + 24 UDPglucose ⇌ 24 H+ + Myristoyllipoteichoic acid (n=24), linked, glucose substituted + 24 UDP in the cytosol. Myristoyl-lipoteichoic acid synthesis n=24 linked glucose substituted, encoded by ERR2221262.contigs.RAST.CDS.1001.
- Palmitoyllipoteichoic acid (n=24), linked, unsubstituted + 24 UDPglucose ⇌ 24 H+ + Palmitoyllipoteichoic acid (n=24), linked, glucose substituted + 24 UDP in the cytosol. Palmitoyl-lipoteichoic acid synthesis n=24 linked glucose substituted, encoded by ERR2221262.contigs.RAST.CDS.1001.
- Stearoyllipoteichoic acid (n=24), linked, unsubstituted + 24 UDPglucose ⇌ 24 H+ + Stearoyllipoteichoic acid (n=24), linked, glucose substituted + 24 UDP in the cytosol. Stearoyl-lipoteichoic acsd synthesis n=24 linked glucose substituted, encoded by ERR2221262.contigs.RAST.CDS.1001.
- Anteisopentadecanoyllipoteichoic acid (n=24), linked, unsubstituted + 24 UDPglucose ⇌ Anteisopentadecanoyllipoteichoic acid (n=24), linked, glucose substituted + 24 H+ + 24 UDP in the cytosol. Anteisopentadecanoyl-lipoteichoic acid synthesis n=24 linked glucose substituted, encoded by ERR2221262.contigs.RAST.CDS.1001.
- Anteisoheptadecanoyllipoteichoic acid (n=24), linked, unsubstituted + 24 UDPglucose ⇌ Anteisoheptadecanoyllipoteichoic acid (n=24), linked, glucose substituted + 24 H+ + 24 UDP in the cytosol. Anteisoheptadecanoyl-lipoteichoic acid synthesis n=24 linked glucose substituted, encoded by ERR2221262.contigs.RAST.CDS.1001.
- Isotetradecanoyllipoteichoic acid (n=24), linked, unsubstituted + 24 UDPglucose ⇌ 24 H+ + Isotetradecanoyllipoteichoic acid (n=24), linked, glucose substituted + 24 UDP in the cytosol. Isotetradecanoyl-lipoteichoic acid synthesis n=24 linked glucose substituted, encoded by ERR2221262.contigs.RAST.CDS.1001.
- Isopentadecanoyllipoteichoic acid (n=24), linked, unsubstituted + 24 UDPglucose ⇌ 24 H+ + Isopentadecanoyllipoteichoic acid (n=24), linked, glucose substituted + 24 UDP in the cytosol. Isopentadecanoyl-lipoteichoic acid synthesis n=24 linked glucose substituted, encoded by ERR2221262.contigs.RAST.CDS.1001.
- Isohexadecanoyllipoteichoic acid (n=24), linked, unsubstituted + 24 UDPglucose ⇌ 24 H+ + Isohexadecanoyllipoteichoic acid (n=24), linked, glucose substituted + 24 UDP in the cytosol. Isohexadecanoyl-lipoteichoic acid synthesis n=24 linked glucose substituted, encoded by ERR2221262.contigs.RAST.CDS.1001.
- Isoheptadecanoyllipoteichoic acid (n=24), linked, unsubstituted + 24 UDPglucose ⇌ 24 H+ + Isoheptadecanoyllipoteichoic acid (n=24), linked, glucose substituted + 24 UDP in the cytosol. Isoheptadecanoyl-lipoteichoic acid synthesis n=24 linked glucose substituted, encoded by ERR2221262.contigs.RAST.CDS.1001.
- Myristoyllipoteichoic acid (n=24), linked, unsubstituted + 24 UDP-N-acetyl-alpha-D-glucosamine(2-) ⇌ 24 H+ + Myristoyllipoteichoic acid (n=24), linked, N-acetyl-D-glucosamine + 24 UDP in the cytosol. myristoyl-lipoteichoic acid synthesis (n=24), linked, N-acetylglucosamine substituted (EC 2.7.8.-), encoded by ERR2221262.contigs.RAST.CDS.4621 or ERR2221262.contigs.RAST.CDS.5513 or ERR2221262.contigs.RAST.CDS.1029 or ERR2221262.contigs.RAST.CDS.5518 or ERR2221262.contigs.RAST.CDS.608 or ERR2221262.contigs.RAST.CDS.5465 or ERR2221262.contigs.RAST.CDS.1149.
- Palmitoyllipoteichoic acid (n=24), linked, unsubstituted + 24 UDP-N-acetyl-alpha-D-glucosamine(2-) ⇌ 24 H+ + Palmitoyllipoteichoic acid (n=24), linked, N-acetyl-D-glucosamine + 24 UDP in the cytosol. palmitoyl-lipoteichoic acid synthesis (n=24), linked, N-acetylglucosamine substituted (EC 2.7.8.-), encoded by ERR2221262.contigs.RAST.CDS.5518 or ERR2221262.contigs.RAST.CDS.4621 or ERR2221262.contigs.RAST.CDS.1029 or ERR2221262.contigs.RAST.CDS.5513 or ERR2221262.contigs.RAST.CDS.1149 or ERR2221262.contigs.RAST.CDS.608 or ERR2221262.contigs.RAST.CDS.5465.
- Stearoyllipoteichoic acid (n=24), linked, unsubstituted + 24 UDP-N-acetyl-alpha-D-glucosamine(2-) ⇌ 24 H+ + Stearoyllipoteichoic acid (n=24), linked, N-acetyl-D-glucosamine + 24 UDP in the cytosol. stearoyl-lipoteichoic acid synthesis (n=24), linked, N-acetylglucosamine substituted (EC 2.7.8.-), encoded by ERR2221262.contigs.RAST.CDS.1149 or ERR2221262.contigs.RAST.CDS.608 or ERR2221262.contigs.RAST.CDS.5465 or ERR2221262.contigs.RAST.CDS.5518 or ERR2221262.contigs.RAST.CDS.5513 or ERR2221262.contigs.RAST.CDS.1029 or ERR2221262.contigs.RAST.CDS.4621.
- Anteisopentadecanoyllipoteichoic acid (n=24), linked, unsubstituted + 24 UDP-N-acetyl-alpha-D-glucosamine(2-) ⇌ Anteisopentadecanoyllipoteichoic acid (n=24), linked, N-acetyl-D-glucosamine + 24 H+ + 24 UDP in the cytosol. anteisopentadecanoyl-lipoteichoic acid synthesis (n=24), linked, N-acetylglucosamine substituted (EC 2.7.8.-), encoded by ERR2221262.contigs.RAST.CDS.5518 or ERR2221262.contigs.RAST.CDS.1029 or ERR2221262.contigs.RAST.CDS.5513 or ERR2221262.contigs.RAST.CDS.4621 or ERR2221262.contigs.RAST.CDS.1149 or ERR2221262.contigs.RAST.CDS.5465 or ERR2221262.contigs.RAST.CDS.608.
- Anteisoheptadecanoyllipoteichoic acid (n=24), linked, unsubstituted + 24 UDP-N-acetyl-alpha-D-glucosamine(2-) ⇌ Anteisoheptadecanoyllipoteichoic acid (n=24), linked, N-acetyl-D-glucosamine + 24 H+ + 24 UDP in the cytosol. anteisoheptadecanoyl-lipoteichoic acid synthesis (n=24), linked, N-acetylglucosamine substituted (EC 2.7.8.-), encoded by ERR2221262.contigs.RAST.CDS.1149 or ERR2221262.contigs.RAST.CDS.5465 or ERR2221262.contigs.RAST.CDS.608 or ERR2221262.contigs.RAST.CDS.5518 or ERR2221262.contigs.RAST.CDS.4621 or ERR2221262.contigs.RAST.CDS.5513 or ERR2221262.contigs.RAST.CDS.1029.
- Isotetradecanoyllipoteichoic acid (n=24), linked, unsubstituted + 24 UDP-N-acetyl-alpha-D-glucosamine(2-) ⇌ 24 H+ + Isotetradecanoyllipoteichoic acid (n=24), linked, N-acetyl-D-glucosamine + 24 UDP in the cytosol. isotetradecanoyl-lipoteichoic acid synthesis (n=24), linked, N-acetylglucosamine substituted (EC 2.7.8.-), encoded by ERR2221262.contigs.RAST.CDS.1149 or ERR2221262.contigs.RAST.CDS.608 or ERR2221262.contigs.RAST.CDS.5465 or ERR2221262.contigs.RAST.CDS.5518 or ERR2221262.contigs.RAST.CDS.4621 or ERR2221262.contigs.RAST.CDS.5513 or ERR2221262.contigs.RAST.CDS.1029.
- Isopentadecanoyllipoteichoic acid (n=24), linked, unsubstituted + 24 UDP-N-acetyl-alpha-D-glucosamine(2-) ⇌ 24 H+ + Isopentadecanoyllipoteichoic acid (n=24), linked, N-acetyl-D-glucosamine + 24 UDP in the cytosol. isopentadecanoyl-lipoteichoic acid synthesis (n=24), linked, N-acetylglucosamine substituted (EC 2.7.8.-), encoded by ERR2221262.contigs.RAST.CDS.5518 or ERR2221262.contigs.RAST.CDS.4621 or ERR2221262.contigs.RAST.CDS.1029 or ERR2221262.contigs.RAST.CDS.5513 or ERR2221262.contigs.RAST.CDS.1149 or ERR2221262.contigs.RAST.CDS.5465 or ERR2221262.contigs.RAST.CDS.608.
- Isohexadecanoyllipoteichoic acid (n=24), linked, unsubstituted + 24 UDP-N-acetyl-alpha-D-glucosamine(2-) ⇌ 24 H+ + Isohexadecanoyllipoteichoic acid (n=24), linked, N-acetyl-D-glucosamine + 24 UDP in the cytosol. isohexadecanoyl-lipoteichoic acid synthesis (n=24), linked, N-acetylglucosamine substituted (EC 2.7.8.-), encoded by ERR2221262.contigs.RAST.CDS.5465 or ERR2221262.contigs.RAST.CDS.608 or ERR2221262.contigs.RAST.CDS.1149 or ERR2221262.contigs.RAST.CDS.1029 or ERR2221262.contigs.RAST.CDS.5513 or ERR2221262.contigs.RAST.CDS.4621 or ERR2221262.contigs.RAST.CDS.5518.
- Isoheptadecanoyllipoteichoic acid (n=24), linked, unsubstituted + 24 UDP-N-acetyl-alpha-D-glucosamine(2-) ⇌ 24 H+ + Isoheptadecanoyllipoteichoic acid (n=24), linked, N-acetyl-D-glucosamine + 24 UDP in the cytosol. isoheptadecanoyl-lipoteichoic acid synthesis (n=24), linked, N-acetylglucosamine substituted (EC 2.7.8.-), encoded by ERR2221262.contigs.RAST.CDS.5465 or ERR2221262.contigs.RAST.CDS.608 or ERR2221262.contigs.RAST.CDS.1149 or ERR2221262.contigs.RAST.CDS.5513 or ERR2221262.contigs.RAST.CDS.1029 or ERR2221262.contigs.RAST.CDS.4621 or ERR2221262.contigs.RAST.CDS.5518.
- 45 UDP-N-acetyl-D-galactosamine(2-) + 45 UDP-D-glucuronate ⇌ 45 H+ + teichuronic acid (GlcA + GalNac, 45 repeating unit) + 45 UDP + 45 UMP in the cytosol. teichuronic acid n=45 unlinked GalNAc-GlcA repeated, encoded by unknown genes and ERR2221262.contigs.RAST.CDS.4257 and unknown genes.
- H+ + NADPH + UDP-N-acetyl-3-O-(1-carboxyvinyl)-D-glucosamine → NADP+ + UDP-N-acetylmuramate in the cytosol. UDP-N-acetylenolpyruvoylglucosamine reductase (EC 1.1.1.158), encoded by ERR2221262.contigs.RAST.CDS.3832.
- L-alanine + ATP + UDP-N-acetylmuramate → ADP + H+ + phosphate + UDP-N-acetylmuramoyl-L-alanine in the cytosol. UDP-N-acetylmuramoyl-L-alanine synthetase (EC 6.3.2.8), encoded by ERR2221262.contigs.RAST.CDS.4856.
- ATP + D-Glutamate + UDP-N-acetylmuramoyl-L-alanine → ADP + H+ + phosphate + UDP-N-acetylmuramoyl-L-alanyl-D-glutamate in the cytosol. UDP-N-acetylmuramoyl-L-alanyl-D-glutamate synthetase (EC 6.3.2.9), encoded by ERR2221262.contigs.RAST.CDS.4859.
- meso-2,6-Diaminoheptanedioate + ATP + UDP-N-acetylmuramoyl-L-alanyl-D-glutamate → ADP + H+ + phosphate + UDP-N-acetylmuramoyl-L-alanyl-D-gamma-glutamyl-meso-2,6-diaminopimelate in the cytosol. UDP-N-acetylmuramoyl-L-alanyl-D-glutamyl-meso-2,6-diaminopimelate synthetase (EC 6.3.2.13), encoded by ERR2221262.contigs.RAST.CDS.4861.
- D-Alanyl-D-alanine + ATP + UDP-N-acetylmuramoyl-L-alanyl-D-gamma-glutamyl-meso-2,6-diaminopimelate → ADP + H+ + phosphate + UDP-N-acetylmuramoyl-L-alanyl-D-glutamyl-meso-2,6-diaminopimeloyl-D-alanyl-D-alanine in the cytosol. UDP-N-acetylmuramoyl-L-alanyl-D-glutamyl-meso-2,6-diaminopimeloyl-D-alanyl-D-alanine synthetase (EC 6.3.2.15), no gene assigned.
- Undecaprenyl phosphate + UDP-N-acetylmuramoyl-L-alanyl-D-glutamyl-meso-2,6-diaminopimeloyl-D-alanyl-D-alanine → Undecaprenyl-diphospho-N-acetylmuramoyl-L-alanyl-D-glutamyl-meso-2,6-diaminopimeloyl-D-alanyl-D-alanine + UMP in the cytosol. phospho-N-acetylmuramoyl-pentapeptide-transferase (meso-2,6-diaminopimelate) (EC 2.7.8.13), encoded by ERR2221262.contigs.RAST.CDS.4860.
- UDP-N-acetyl-alpha-D-glucosamine(2-) + Undecaprenyl-diphospho-N-acetylmuramoyl-L-alanyl-D-glutamyl-meso-2,6-diaminopimeloyl-D-alanyl-D-alanine → H+ + Undecaprenyl-diphospho-N-acetylmuramoyl-(N-acetylglucosamine)-L-ala-D-glu-meso-2,6-diaminopimeloyl-D-ala-D-ala + UDP in the cytosol. UDP-N-acetylglucosamine-N-acetylmuramyl-(pentapeptide)pyrophosphoryl-undecaprenol N-acetylglucosamine transferase (EC 2.4.1.227), encoded by ERR2221262.contigs.RAST.CDS.4857.
- ATP + Ammonium + Undecaprenyl-diphospho-N-acetylmuramoyl-(N-acetylglucosamine)-L-ala-D-glu-meso-2,6-diaminopimeloyl-D-ala-D-ala → ADP + H+ + phosphate + Undecaprenyl-diphospho-N-acetylmuramoyl-(N-acetylglucosamine)-L-alanyl-D-glutaminyl-meso-2,6-diaminopimeloyl-D-alanyl-D-alanine in the cytosol. glutamine synthetase (uaagmda) (EC 6.3.1.2), encoded by ERR2221262.contigs.RAST.CDS.2252.
- Peptidoglycan polymer (n-1 subunits) + H+ + Undecaprenyl-diphospho-N-acetylmuramoyl-(N-acetylglucosamine)-L-ala-D-glu-meso-2,6-diaminopimeloyl-D-ala-D-ala → Peptidoglycan polymer (n subunits) + CO2 + Undecaprenyl diphosphate in the cytosol. Peptidoglycan subunit synthesis, encoded by ERR2221262.contigs.RAST.CDS.1176 or ERR2221262.contigs.RAST.CDS.5429.
- H2O + Undecaprenyl diphosphate → H+ + phosphate + Undecaprenyl phosphate in the cytosol. undecaprenyl-diphosphatase (EC 3.6.1.27), encoded by ERR2221262.contigs.RAST.CDS.3223.
- UDP-N-acetyl-alpha-D-glucosamine(2-) + Undecaprenyl phosphate → UMP + Undecaprenyl diphospho N-acetyl-glucosamine in the cytosol. UDP-N-acetylglucosamine:undecaprenylphosphate N-acetylglucosamine -1-phosphate transferase (EC 2.7.8.33), encoded by ERR2221262.contigs.RAST.CDS.5518 or ERR2221262.contigs.RAST.CDS.4621 or ERR2221262.contigs.RAST.CDS.1029 or ERR2221262.contigs.RAST.CDS.5513 or ERR2221262.contigs.RAST.CDS.1149 or ERR2221262.contigs.RAST.CDS.608 or ERR2221262.contigs.RAST.CDS.5465.
- UDP-N-acetylmuramoyl-L-alanyl-gamma-D-glutamyl-L-lysyl-D-alanyl-D-alanine + Undecaprenyl phosphate → Undecaprenyl-diphospho-N-acetylmuramoyl-L-alanyl-gamma-D-glutamyl-L-lysyl-D-alanyl-D-alanine + UMP in the cytosol. phospho-N-acetylmuramoyl-pentapeptide-transferase (gamma-glutamate) (EC 2.7.8.13), encoded by ERR2221262.contigs.RAST.CDS.4860.
- Undecaprenyl-diphospho-N-acetylmuramoyl-L-alanyl-gamma-D-glutamyl-L-lysyl-D-alanyl-D-alanine + UDP-N-acetyl-alpha-D-glucosamine(2-) → H+ + Undecaprenyl-diphospho-N-acetylmuramoyl-(N-acetylglucosamine)-L-alanyl-gamma-D-glutamyl-L-lysyl-D-alanyl-D-alanine + UDP in the cytosol. UDP-N-acetylglucosamine-N-acetylmuramyl-(pentapeptide)pyrophosphoryl-undecaprenol N-acetylglucosamine transferase (EC 2.4.1.227), encoded by ERR2221262.contigs.RAST.CDS.4857.
- ATP + Ammonium + Undecaprenyl-diphospho-N-acetylmuramoyl-(N-acetylglucosamine)-L-alanyl-gamma-D-glutamyl-L-lysyl-D-alanyl-D-alanine → ADP + H+ + phosphate + Undecaprenyl-diphospho-N-acetylmuramoyl-(N-acetylglucosamine)-L-alanyl-D-isoglutaminyl-L-lysyl-D-alanyl-D-alanine in the cytosol. glutamine synthetase (uaaGgla) (EC 6.3.1.2), encoded by ERR2221262.contigs.RAST.CDS.2252.
- Farnesyl diphosphate + 8 Isopentenyl diphosphate → 8 Diphosphate + Undecaprenyl diphosphate in the cytosol. Undecaprenyl diphosphate synthase (EC 2.5.1.31), encoded by ERR2221262.contigs.RAST.CDS.5085 or ERR2221262.contigs.RAST.CDS.3403.